Cell wall organisation > lignin > monolignol conjugation and polymerization > lignin laccase
Helianthus annuus, MapMan bin assignment (PLAZA 5.0)

Identifier: 21.6.2.2
Parent bin: Cell wall organisation > lignin > monolignol conjugation and polymerization

Genes assigned to this bin (16):
HanXRQChr01g0006991 HanXRQChr02g0033001 HanXRQChr02g0033031 HanXRQChr05g0135401 HanXRQChr05g0135491 HanXRQChr06g0179441 HanXRQChr06g0179511 HanXRQChr07g0197231 HanXRQChr08g0222231 HanXRQChr08g0237301 HanXRQChr10g0287021 HanXRQChr12g0374191 HanXRQChr12g0378571 HanXRQChr12g0378591 HanXRQChr12g0381731 HanXRQChr12g0381741
